# RNA biosynthesis > RNA polymerase II-dependent transcription > transcription elongation > ELONGATOR transcription elongation complex > component ELP4

Organism: Anthoceros agrestis
Source: MapMan bin assignment (PLAZA 5.0)

Genes assigned to this bin (1):
- AagrBONN_evm.TU.Sc2ySwM_117.1770

Identifier: 15.3.5.2.4
Parent bin: RNA biosynthesis > RNA polymerase II-dependent transcription > transcription elongation > ELONGATOR transcription elongation complex
